Lipoate biosynthesis in Weissella koreensis KACC 15510

Genome GCF_000219805.1 (Bacilli); 1 of 3 orthologous groups present.

- LplA, Lipoate-protein ligase A (COG0095; EC 6.3.1.20): WKK_RS06505 (WP_006845301.1, 332 aa)
Not found in this genome: LipA (COG0320), LipB (COG0321)
